# Potri.002G005800 targets

Organism: Populus trichocarpa
Source: PlantRegMap
Method: promoter motif matches that lie in conserved elements or pass the FunTFBS conservation filter

Targets with a functional binding site (FunTFBS) (10):
Potri.002G190400 Potri.004G040800 Potri.005G036800 Potri.006G192200 Potri.007G015600 Potri.008G043100 Potri.011G058400 Potri.015G037100 Potri.015G047500 Potri.015G143900

Targets with a motif in a conserved element (69):
Potri.017G021900 Potri.002G031600 Potri.010G001200 Potri.009G160900 Potri.003G188300 Potri.007G054200 Potri.009G004800 Potri.009G027700 Potri.003G114100 Potri.015G099200 Potri.005G079100 Potri.001G242900 Potri.001G397200 Potri.T008700 Potri.001G295500 Potri.012G020200 Potri.004G199500 Potri.016G141100 Potri.005G103200 Potri.009G110300 Potri.004G148500 Potri.006G099600 Potri.004G148700 Potri.004G185600 Potri.001G258700
Potri.015G147800 Potri.008G174100 Potri.010G252000 Potri.008G093600 Potri.005G146100 Potri.005G231500 Potri.019G082000 Potri.001G107200 Potri.013G010200 Potri.004G049300 Potri.018G041100 Potri.013G153400 Potri.017G126800 Potri.008G057600 Potri.018G083900 Potri.010G162300 Potri.015G124000 Potri.004G127500 Potri.015G096900 Potri.004G038200 Potri.001G245400 Potri.017G099500 Potri.010G064700 Potri.009G061400 Potri.013G053500
Potri.T173300 Potri.014G115500 Potri.005G238000 Potri.008G211900 Potri.016G050500 Potri.006G194900 Potri.009G124900 Potri.004G149500 Potri.012G033900 Potri.009G052600 Potri.001G162900 Potri.002G132500 Potri.018G033200 Potri.017G144800 Potri.016G115300 Potri.003G112400 Potri.016G138000 Potri.004G061300 Potri.018G143300
